Menaquinone biosynthesis in Cryobacterium cryoconiti

Class: Quinol/quinone metabolism. Proteins placed by automatic annotation (unreviewed entries).

Sub-pathway: menaquinol from 1,4-dihydroxy-2-naphthoate
Step 1 of 2: 1,4-dihydroxy-2-naphthoate polyprenyltransferase (EC 2.5.1.74). Genes: menA (E3T49_09430, A0A4Y8JUI3)
  an all-trans-polyprenyl diphosphate + 1,4-dihydroxy-2-naphthoate + H(+) = a 2-demethylmenaquinol + CO2 + diphosphate [RHEA:26478]
Step 2 of 2: demethylmenaquinone methyltransferase (EC 2.1.1.163). Genes: ubiE (E3T49_09460, A0A4Y8JUP7)
  a 2-demethylmenaquinol + S-adenosyl-L-methionine = a menaquinol + S-adenosyl-L-homocysteine + H(+) [RHEA:42640]

Not placed at a step:
Member: o-succinylbenzoate synthase (EC 4.2.1.113). Genes: menC (E3T49_09380, A0A4Y8JTL0)
  (1R,6R)-6-hydroxy-2-succinyl-cyclohexa-2,4-diene-1-carboxylate = 2-succinylbenzoate + H2O [RHEA:10196]
Member: 2-succinyl-5-enolpyruvyl-6-hydroxy-3-cyclohexene-1-carboxylic-acid synthase (EC 2.2.1.9). Genes: menD (E3T49_09445, A0A4Y8JUV7)
  isochorismate + 2-oxoglutarate + H(+) = 5-enolpyruvoyl-6-hydroxy-2-succinyl-cyclohex-3-ene-1-carboxylate + CO2 [RHEA:25593]
Member: 1,4-dihydroxy-2-naphthoyl-CoA synthase (EC 4.1.3.36). Genes: menB (E3T49_09420, A0A4Y8JYJ0)
  2-succinylbenzoyl-CoA + H(+) = 1,4-dihydroxy-2-naphthoyl-CoA + H2O [RHEA:26562]
